Lysine biosynthesis - Xanthomonas axonopodis Xac29-1
KEGG pathway xao00300
Organism: Xanthomonas axonopodis Xac29-1 (Prokaryotes > Bacteria > other Gammaproteobacteria > Xanthomonas)
Projected from a reference pathway through KEGG orthologs, so not all of it need apply to this organism.
Only part of this genome's gene assignments is listed here.
Class: Metabolism > Amino acid metabolism

[Lysine biosynthesis, succinyl-DAP pathway, aspartate => lysine (module M00016, partly present)]
Step 1: L-Aspartate => 4-Phospho-L-aspartate. ATP + L-Aspartate <=> ADP + 4-Phospho-L-aspartate (R00480, EC 2.7.2.4). Catalysed by bifunctional aspartokinase / homoserine dehydrogenase 1: thrA (XAC29_09155); bifunctional diaminopimelate decarboxylase / aspartate kinase: XAC29_14800.
Step 2: 4-Phospho-L-aspartate => L-Aspartate 4-semialdehyde. L-Aspartate 4-semialdehyde + Orthophosphate + NADP+ <=> 4-Phospho-L-aspartate + NADPH + H+ (R02291, EC 1.2.1.11). Catalysed by aspartate-semialdehyde dehydrogenase: XAC29_13885.
Step 3: L-Aspartate 4-semialdehyde => (2S,4S)-4-Hydroxy-2,3,4,5-tetrahydrodipicolinate. L-Aspartate 4-semialdehyde + Pyruvate <=> (2S,4S)-4-Hydroxy-2,3,4,5-tetrahydrodipicolinate + H2O (R10147, EC 4.3.3.7). Catalysed by 4-hydroxy-tetrahydrodipicolinate synthase: XAC29_08850.
Step 4: (2S,4S)-4-Hydroxy-2,3,4,5-tetrahydrodipicolinate => 2,3,4,5-Tetrahydrodipicolinate. 2,3,4,5-Tetrahydrodipicolinate + NAD+ + H2O <=> (2S,4S)-4-Hydroxy-2,3,4,5-tetrahydrodipicolinate + NADH + H+ (R04198, EC 1.17.1.8). Catalysed by 4-hydroxy-tetrahydrodipicolinate reductase: XAC29_09375. Alternatively: 2,3,4,5-Tetrahydrodipicolinate + NADP+ + H2O <=> (2S,4S)-4-Hydroxy-2,3,4,5-tetrahydrodipicolinate + NADPH + H+ (R04199, EC 1.17.1.8). Catalysed by 4-hydroxy-tetrahydrodipicolinate reductase: XAC29_09375.
Step 5: 2,3,4,5-Tetrahydrodipicolinate => N-Succinyl-2-L-amino-6-oxoheptanedioate. Succinyl-CoA + 2,3,4,5-Tetrahydrodipicolinate + H2O <=> CoA + N-Succinyl-2-L-amino-6-oxoheptanedioate (R04365, EC 2.3.1.117). Catalysed by 2,3,4,5-tetrahydropyridine-2,6-dicarboxylate N-succinyltransferase: dapD (XAC29_07220).
Step 6: N-Succinyl-2-L-amino-6-oxoheptanedioate <=> N-Succinyl-LL-2,6-diaminoheptanedioate. Reaction R04475.
Step 7: N-Succinyl-LL-2,6-diaminoheptanedioate => LL-2,6-Diaminoheptanedioate. N-Succinyl-LL-2,6-diaminoheptanedioate + H2O <=> Succinate + LL-2,6-Diaminoheptanedioate (R02734, EC 3.5.1.18). Catalysed by succinyl-diaminopimelate desuccinylase: XAC29_07230.
Step 8: LL-2,6-Diaminoheptanedioate <=> meso-2,6-Diaminoheptanedioate (R02735, EC 5.1.1.7). Catalysed by diaminopimelate epimerase: dapF (XAC29_03220).
Step 9: meso-2,6-Diaminoheptanedioate => L-Lysine. meso-2,6-Diaminoheptanedioate <=> L-Lysine + CO2 (R00451, EC 4.1.1.20). Catalysed by diaminopimelate decarboxylase: XAC29_16185; bifunctional diaminopimelate decarboxylase / aspartate kinase: XAC29_14800.

[Further reactions]
- 2-Oxoadipate <=> L-2-Aminoadipate. L-2-Aminoadipate + 2-Oxoglutarate <=> 2-Oxoadipate + L-Glutamate (R01939, EC 2.6.1.39). Catalysed by 2-aminoadipate transaminase: XAC29_09365.
- meso-2,6-Diaminoheptanedioate => UDP-N-acetylmuramoyl-L-alanyl-gamma-D-glutamyl-meso-2,6-diaminopimelate. ATP + UDP-N-acetylmuramoyl-L-alanyl-D-glutamate + meso-2,6-Diaminoheptanedioate <=> ADP + Orthophosphate + UDP-N-acetylmuramoyl-L-alanyl-gamma-D-glutamyl-meso-2,6-diaminopimelate (R02788, EC 6.3.2.13). Catalysed by UDP-N-acetylmuramoyl-L-alanyl-D-glutamate--2,6-diaminopimelate ligase: murE (XAC29_03955).
- UDP-N-acetylmuramoyl-L-alanyl-gamma-D-glutamyl-meso-2,6-diaminopimelate => UDP-N-acetylmuramoyl-L-alanyl-D-glutamyl-6-carboxy-L-lysyl-D-alanyl-D-alanine. ATP + UDP-N-acetylmuramoyl-L-alanyl-gamma-D-glutamyl-meso-2,6-diaminopimelate + D-Alanyl-D-alanine <=> ADP + Orthophosphate + UDP-N-acetylmuramoyl-L-alanyl-D-glutamyl-6-carboxy-L-lysyl-D-alanyl-D-alanine (R04617, EC 6.3.2.10). Catalysed by UDP-N-acetylmuramoyl-tripeptide--D-alanyl-D-alanine ligase: XAC29_03960.
- L-Homoserine <=> L-Aspartate 4-semialdehyde. L-Homoserine + NAD+ <=> L-Aspartate 4-semialdehyde + NADH + H+ (R01773, EC 1.1.1.3). Catalysed by homoserine dehydrogenase: XAC29_15455; bifunctional aspartokinase / homoserine dehydrogenase 1: thrA.
- L-Homoserine <=> L-Aspartate 4-semialdehyde. L-Homoserine + NADP+ <=> L-Aspartate 4-semialdehyde + NADPH + H+ (R01775, EC 1.1.1.3). Catalysed by homoserine dehydrogenase: XAC29_15455; bifunctional aspartokinase / homoserine dehydrogenase 1: thrA.
